# Valine, leucine and isoleucine biosynthesis - Thiorhodovibrio litoralis
KEGG pathway tlr00290
Organism: Thiorhodovibrio litoralis (Prokaryotes > Bacteria > other Gammaproteobacteria > Thiorhodovibrio)
Projected from a reference pathway through KEGG orthologs, so not all of it need apply to this organism.
Class: Metabolism > Amino acid metabolism

Valine/isoleucine biosynthesis, pyruvate => valine / 2-oxobutanoate => isoleucine (module M00019, complete in this genome)
1. Pyruvate => (S)-2-Acetolactate. (S)-2-Acetolactate + CO2 <=> 2 Pyruvate (R00226, EC 2.2.1.6). Catalysed by acetolactate synthase I/II/III large subunit: ilvI (Thiosp_00937), ilvB (Thiosp_01583); acetolactate synthase I/III small subunit: ilvH (Thiosp_00938).
2. (S)-2-Acetolactate <=> 3-Hydroxy-3-methyl-2-oxobutanoic acid (R05071, EC 1.1.1.86). Catalysed by ketol-acid reductoisomerase: ilvC (Thiosp_00939).
3. 3-Hydroxy-3-methyl-2-oxobutanoic acid <=> (R)-2,3-Dihydroxy-3-methylbutanoate. (R)-2,3-Dihydroxy-3-methylbutanoate + NADP+ <=> 3-Hydroxy-3-methyl-2-oxobutanoic acid + NADPH + H+ (R04440, EC 1.1.1.86). Catalysed by ketol-acid reductoisomerase: ilvC.
- Alternative to steps 2-3: (S)-2-Acetolactate => (R)-2,3-Dihydroxy-3-methylbutanoate. (R)-2,3-Dihydroxy-3-methylbutanoate + NADP+ <=> (S)-2-Acetolactate + NADPH + H+ (R04439, EC 1.1.1.86). Catalysed by ketol-acid reductoisomerase: ilvC.
4. (R)-2,3-Dihydroxy-3-methylbutanoate => 3-Methyl-2-oxobutanoic acid. (R)-2,3-Dihydroxy-3-methylbutanoate <=> 3-Methyl-2-oxobutanoic acid + H2O (R04441, EC 4.2.1.9). Catalysed by dihydroxy-acid dehydratase: ilvD (Thiosp_01578).
5. 3-Methyl-2-oxobutanoic acid => L-Valine. L-Valine + 2-Oxoglutarate <=> 3-Methyl-2-oxobutanoic acid + L-Glutamate (R01214, EC 2.6.1.42). Catalysed by branched-chain amino acid aminotransferase: ilvE (Thiosp_00017).
6. New starting compound: 2-Oxobutanoate => (S)-2-Aceto-2-hydroxybutanoate. Pyruvate + 2-Oxobutanoate <=> (S)-2-Aceto-2-hydroxybutanoate + CO2 (R08648, EC 2.2.1.6). Catalysed by acetolactate synthase I/II/III large subunit: ilvI, ilvB; acetolactate synthase I/III small subunit: ilvH.
7. (S)-2-Aceto-2-hydroxybutanoate <=> (R)-3-Hydroxy-3-methyl-2-oxopentanoate (R05069, EC 1.1.1.86). Catalysed by ketol-acid reductoisomerase: ilvC.
8. (R)-3-Hydroxy-3-methyl-2-oxopentanoate <=> (R)-2,3-Dihydroxy-3-methylpentanoate. (R)-2,3-Dihydroxy-3-methylpentanoate + NADP+ <=> (R)-3-Hydroxy-3-methyl-2-oxopentanoate + NADPH + H+ (R05068, EC 1.1.1.86). Catalysed by ketol-acid reductoisomerase: ilvC.
9. (R)-2,3-Dihydroxy-3-methylpentanoate => (S)-3-Methyl-2-oxopentanoic acid. (R)-2,3-Dihydroxy-3-methylpentanoate <=> (S)-3-Methyl-2-oxopentanoic acid + H2O (R05070, EC 4.2.1.9). Catalysed by dihydroxy-acid dehydratase: ilvD.
10. (S)-3-Methyl-2-oxopentanoic acid => L-Isoleucine. L-Isoleucine + 2-Oxoglutarate <=> (S)-3-Methyl-2-oxopentanoic acid + L-Glutamate (R02199, EC 2.6.1.42). Catalysed by branched-chain amino acid aminotransferase: ilvE.

Isoleucine biosynthesis, pyruvate => 2-oxobutanoate (module M00535, complete in this genome)
1. Pyruvate => (R)-2-Methylmalate. Acetyl-CoA + Pyruvate + H2O <=> (R)-2-Methylmalate + CoA (R07399, EC 2.3.3.21). Catalysed by (R)-citramalate synthase: leuA_1 (Thiosp_03091).
2. (R)-2-Methylmalate => 2-Methylmaleate. (R)-2-Methylmalate <=> 2-Methylmaleate + H2O (R03896, EC 4.2.1.35). Catalysed by 3-isopropylmalate/(R)-2-methylmalate dehydratase large subunit: leuC (Thiosp_01202); 3-isopropylmalate/(R)-2-methylmalate dehydratase small subunit: leuD (Thiosp_01203).
3. 2-Methylmaleate => D-erythro-3-Methylmalate. 2-Methylmaleate + H2O <=> D-erythro-3-Methylmalate (R03898, EC 4.2.1.35). Catalysed by 3-isopropylmalate/(R)-2-methylmalate dehydratase large subunit: leuC; 3-isopropylmalate/(R)-2-methylmalate dehydratase small subunit: leuD.
4. D-erythro-3-Methylmalate => 2-Oxobutanoate. 2-Oxobutanoate + CO2 + NADH + H+ <=> D-erythro-3-Methylmalate + NAD+ (R00994, EC 1.1.1.85). Catalysed by 3-isopropylmalate dehydrogenase: leuB (Thiosp_01204).

Leucine biosynthesis, 2-oxoisovalerate => 2-oxoisocaproate (module M00432, complete in this genome)
1. 3-Methyl-2-oxobutanoic acid + Acetyl-CoA => alpha-Isopropylmalate. alpha-Isopropylmalate + CoA <=> Acetyl-CoA + 3-Methyl-2-oxobutanoic acid + H2O (R01213, EC 2.3.3.13). Catalysed by 2-isopropylmalate synthase: leuA_3 (Thiosp_04371).
2. alpha-Isopropylmalate <=> (2R,3S)-3-Isopropylmalate. alpha-Isopropylmalate <=> 2-Isopropylmaleate + H2O (R03968, EC 4.2.1.33). Catalysed by 3-isopropylmalate/(R)-2-methylmalate dehydratase large subunit: leuC; 3-isopropylmalate/(R)-2-methylmalate dehydratase small subunit: leuD. Then: (2R,3S)-3-Isopropylmalate <=> 2-Isopropylmaleate + H2O (R04001, EC 4.2.1.33). Catalysed by 3-isopropylmalate/(R)-2-methylmalate dehydratase large subunit: leuC; 3-isopropylmalate/(R)-2-methylmalate dehydratase small subunit: leuD.
3. (2R,3S)-3-Isopropylmalate => 4-Methyl-2-oxopentanoate. (2R,3S)-3-Isopropylmalate + NAD+ <=> (2S)-2-Isopropyl-3-oxosuccinate + NADH + H+ (R04426, EC 1.1.1.85). Catalysed by 3-isopropylmalate dehydrogenase: leuB. Then: 4-Methyl-2-oxopentanoate + CO2 <=> (2S)-2-Isopropyl-3-oxosuccinate (R01652). Non-enzymatic.

Further reactions
- L-Threonine => 2-Oxobutanoate. L-Threonine <=> 2-Oxobutanoate + Ammonia (R00996, EC 4.3.1.19). Catalysed by threonine dehydratase: ilvA (Thiosp_00409).
- L-Leucine <=> 4-Methyl-2-oxopentanoate. L-Leucine + 2-Oxoglutarate <=> 4-Methyl-2-oxopentanoate + L-Glutamate (R01090, EC 2.6.1.42). Catalysed by branched-chain amino acid aminotransferase: ilvE.

Modules complete in this genome
- Valine/isoleucine biosynthesis, pyruvate => valine / 2-oxobutanoate => isoleucine (M00019)
- Isoleucine biosynthesis, pyruvate => 2-oxobutanoate (M00535)
- Isoleucine biosynthesis, threonine => 2-oxobutanoate => isoleucine (M00570)
- Leucine biosynthesis, 2-oxoisovalerate => 2-oxoisocaproate (M00432)
